5-phospho-alpha-D-ribose 1-diphosphate biosynthesis in Torulaspora globosa

Class: Metabolic intermediate biosynthesis. Proteins placed by automatic annotation (unreviewed entries).

Sub-pathway: 5-phospho-alpha-D-ribose 1-diphosphate from D-ribose 5-phosphate (route I)
Step 1 of 1: ribose-phosphate diphosphokinase (EC 2.7.6.1). Genes: HG536_0A04720 (A0A7G3ZAX0), HG536_0B05660 (A0A7G3ZDW5), HG536_0E01990 (A0A7G3ZIF2), HG536_0G02680 (A0A7G3ZLM1), HG537_0A04710 (A0A7H9HK58), HG537_0B05620 (A0A7H9HS61), HG537_0D03270 (A0A7H9HT95), HG537_0E02010 (A0A7H9HV17)
  D-ribose 5-phosphate + ATP = 5-phospho-alpha-D-ribose 1-diphosphate + AMP + H(+) [RHEA:15609]
